AGORA2 Serratia rubidaea NCTC10848: Valine, leucine, and isoleucine metabolism
Organism: Serratia rubidaea NCTC10848
28 reactions and 27 genes.

1. (R)-2,3-Dihydroxy-3-methylpentanoate:NADP+ oxidoreductase (23DHMPO), EC 1.1.1.86
   (R)-2,3-Dihydroxy-3-methylpentanoate + NADP+ <=> (R)-3-Hydroxy-3-methyl-2-oxopentanoate + H+ + NADPH  (cytosol)
   Genes: DQN11_RS22770

2. (S)-2-Aceto-2-hydroxybutanoate isomerase (2AHBUTI), EC 1.1.1.86, 5.4.99.3
   (S)-2-Aceto-2-hydroxybutanoate <=> (R)-3-Hydroxy-3-methyl-2-oxopentanoate  (cytosol)
   Genes: DQN11_RS22770

3. acyl-CoA dehydrogenase (Isobutiryl-CoA) (ACOADH2), EC 1.3.8.1
   2 isobutyryl-CoA(4-) + O2 => 2 2-Methylprop-2-enoyl-CoA + 2 H2O  (cytosol)
   Genes: DQN11_RS08465 or DQN11_RS18745 or DQN11_RS22630

4. dihydroxy-acid dehydratase (2,3-dihydroxy-3-methylbutanoate) (DHAD1), EC 4.2.1.9
   (R)-2,3-Dihydroxy-3-methylbutanoate => 3-methyl-2-oxobutanoate + H2O  (cytosol)
   Genes: DQN11_RS22795

5. 3-methyl-2-oxobutanoate synthase (3MOBS), EC 2.3.3.13, 4.1.3.12
   3-Carboxy-3-hydroxy-4-methylpentanoate + CoA + H+ <=> 3-methyl-2-oxobutanoate + Acetyl-CoA + H2O  (cytosol)
   Genes: DQN11_RS19715 or DQN11_RS10805

6. Valine Transaminase (VALTA), EC 2.6.1.42, 2.6.1.6
   2-Oxoglutarate + L-valine <=> 3-methyl-2-oxobutanoate + L-glutamate  (cytosol)
   Genes: DQN11_RS22800

7. Valine-pyruvate aminotransferase, reversible (VPAMTr), EC 2.6.1.66
   Pyruvate + L-valine <=> 3-methyl-2-oxobutanoate + L-alanine  (cytosol)
   Genes: DQN11_RS00095

8. Isoleucine Transaminase (ILETA), EC 2.6.1.42
   2-Oxoglutarate + L-isoleucine <=> 3-methyl-2-oxopentanoate + L-glutamate  (cytosol)
   Genes: DQN11_RS22800

9. 2-oxoisovalerate dehydrogenase (acylating; 3-methyl-2-oxopentanoate) (OIVD3), EC 1.2.1.25
   3-methyl-2-oxopentanoate + CoA + NAD+ => 2-methylbutanoyl-CoA(4-) + CO2 + NADH  (cytosol)

10. (S)-2-methylbutanoyl-CoA:oxygen 2,3-oxidoreductase (ACOAD20), EC 1.3.8.1
   2 2-methylbutanoyl-CoA(4-) + O2 => 2 2-methylcrotonoyl-CoA(4-) + 2 H2O  (cytosol)
   Genes: DQN11_RS22630 or DQN11_RS08465 or DQN11_RS18745

11. Leucine Transaminase (LEUTA), EC 2.6.1.42, 2.6.1.6, 2.6.1.67
   2-Oxoglutarate + L-leucine <=> 4-methyl-2-oxopentanoate + L-glutamate  (cytosol)
   Genes: DQN11_RS22800

12. 2-oxoisovalerate dehydrogenase (acylating; 4-methyl-2-oxopentaoate) (OIVD1r), EC 1.2.1.25
   4-methyl-2-oxopentanoate + CoA + NAD+ <=> CO2 + Isovaleryl-CoA + NADH  (cytosol)

13. Dihydroxy-acid dehydratase (2,3-dihydroxy-3-methylpentanoate) (DHAD2), EC 4.2.1.9
   (R)-2,3-Dihydroxy-3-methylpentanoate => 3-methyl-2-oxopentanoate + H2O  (cytosol)
   Genes: DQN11_RS22795

14. 3 hydroxyisobutyrate dehydrogenase (HIBD), EC 1.1.1.31
   3-hydroxy-2-methylpropanoate + NAD+ => 2-methyl-3-oxopropanoate + H+ + NADH  (cytosol)
   Genes: DQN11_RS06910 or DQN11_RS01185

15. methylmalonate-semialdehyde dehydrogenase (MMSAD1), EC 1.2.1.27
   2-methyl-3-oxopropanoate + CoA + NAD+ => CO2 + NADH + Propanoyl-CoA  (cytosol)
   Genes: DQN11_RS22530

16. 3-isopropylmalate dehydrogenase (EC 1.1.1.85) (IPMDr)
   3-Carboxy-2-hydroxy-4-methylpentanoate + NAD+ <=> 3-Carboxy-4-methyl-2-oxopentanoate + H+ + NADH  (cytosol)
   Genes: DQN11_RS19720

17. 2-Oxo-4-methyl-3-carboxypentanoate decarboxylation (OMCDC), EC 1.1.1.85
   3-Carboxy-4-methyl-2-oxopentanoate + H+ => 4-methyl-2-oxopentanoate + CO2  (cytosol)

18. 3-isopropylmalate dehydratase (IPPMIa), EC 4.2.1.33
   3-Carboxy-2-hydroxy-4-methylpentanoate <=> 2-Isopropylmaleate + H2O  (cytosol)
   Genes: DQN11_RS19730 or DQN11_RS19725 or (DQN11_RS19730 and DQN11_RS19725)

19. 2-isopropylmalate hydratase (IPPMIb), EC 4.2.1.33
   2-Isopropylmaleate + H2O <=> 3-Carboxy-3-hydroxy-4-methylpentanoate  (cytosol)
   Genes: DQN11_RS19730 or DQN11_RS19725 or (DQN11_RS19730 and DQN11_RS19725)

20. ketol-acid reductoisomerase (2,3-dihydroxy-3-methylbutanoate) (KARA1), EC 1.1.1.86
   (R)-2,3-Dihydroxy-3-methylbutanoate + NADP+ <=> (S)-2-Acetolactate + H+ + NADPH  (cytosol)
   Genes: DQN11_RS22770

21. 2-Acetolactate pyruvate-lyase (carboxylating) (ACLS_b), EC 2.2.1.6
   (S)-2-Acetolactate + Thiamine diphosphate <=> Hydroxy ethyl Thiamin diphosphate + Pyruvate  (cytosol)
   Genes: ((DQN11_RS22805 or DQN11_RS19780 or DQN11_RS19690) and (DQN11_RS19775 or DQN11_RS19695 or DQN11_RS22810)) or DQN11_RS06620

22. (S)-2-Aceto-2-hydroxybutanoate pyruvate-lyase (carboxylating) (ACHBPL), EC 2.2.1.6
   2-Oxobutanoate + Hydroxy ethyl Thiamin diphosphate <=> (S)-2-Aceto-2-hydroxybutanoate + Thiamine diphosphate  (cytosol)
   Genes: (DQN11_RS22810 or DQN11_RS19775 or DQN11_RS19695) and (DQN11_RS19690 or DQN11_RS19780 or DQN11_RS22805)

23. pyruvatethiamin diphosphate acetaldehydetransferase (ACLS_a), EC 2.2.1.6
   H+ + Pyruvate + Thiamine diphosphate => CO2 + Hydroxy ethyl Thiamin diphosphate  (cytosol)
   Genes: (DQN11_RS06760 or DQN11_RS18515) or ((DQN11_RS19690 or DQN11_RS19780 or DQN11_RS22805) and (DQN11_RS19695 or DQN11_RS19775 or DQN11_RS22810)) or DQN11_RS06620 or DQN11_RS04000

24. Lipoamide synthase (LPAMS), EC 1.2.4.1
   S-Acetyldihydrolipoamide + Thiamine diphosphate => Hydroxy ethyl Thiamin diphosphate + lipoamide  (cytosol)
   Genes: DQN11_RS04000

25. (S)-2-Acetolactate isomerase (ALACI), EC 5.4.99.3, 1.1.1.86
   (S)-2-Acetolactate <=> 2-Oxo-3-hydroxyisovalerate  (cytosol)
   Genes: DQN11_RS22770

26. ketol-acid reductoisomerase (2,3-dihydroxy-3-methylbutanoate) (KARA3), EC 1.1.1.86
   (R)-2,3-Dihydroxy-3-methylbutanoate + NADP+ <=> 2-Oxo-3-hydroxyisovalerate + H+ + NADPH  (cytosol)
   Genes: DQN11_RS22770

27. 2-Methylacetyl-CoA thiolase (MACCOAT), EC 2.3.1.16
   2-methylacetoacetyl-CoA(4-) + CoA => Acetyl-CoA + Propanoyl-CoA  (cytosol)
   Genes: DQN11_RS01180 or DQN11_RS06905

28. methylmalonate-semialdehyde dehydrogenase (malonic semialdehyde) (MMSAD3), EC 1.2.1.27
   CoA + 3-oxopropanoate + NAD+ => Acetyl-CoA + CO2 + NADH  (cytosol)
   Genes: DQN11_RS22530

Genes: DQN11_RS22770, DQN11_RS19715, DQN11_RS10805, DQN11_RS22810, DQN11_RS19775, DQN11_RS19695, DQN11_RS19690, DQN11_RS19780, DQN11_RS22805, DQN11_RS06760, DQN11_RS18515, DQN11_RS06620, DQN11_RS04000, DQN11_RS22630, DQN11_RS08465, DQN11_RS18745, DQN11_RS22795, DQN11_RS06910, DQN11_RS01185, DQN11_RS22800, DQN11_RS19720, DQN11_RS19730, DQN11_RS19725, DQN11_RS01180, DQN11_RS06905, DQN11_RS22530, DQN11_RS00095